Purine nucleotide biosynthesis in Rahnella woolbedingensis

Class: Purine metabolism. Proteins placed by automatic annotation (unreviewed entries).

Other members. Genes: purR (D6C13_06300, A0A419NC63)
